Degradation of flavonoids - Sphingomonas taxi
KEGG pathway stax00946
Organism: Sphingomonas taxi (Prokaryotes > Bacteria > Alphaproteobacteria > Sphingomonas)
The steps and any description are KEGG's general ones. This genome's genes are matched to them by orthology.
Class: Metabolism > Biosynthesis of other secondary metabolites

Flavonoids are polyphenolic compounds with the C6-C3-C6 skeleton structure. Natural flavonoids, including their O-glycoside and C-glycoside forms, are synthesized as plant secondary metabolites and thus ubiquitously found in foods of plant origin. Because of the potential health benefits of dietary flavonoids, there has been much interest in characterizing the involvement of gut microbiome and identifying key metabolites and their interactions. For example, equol metabolized from soy products is known to have estrogenic activity.

## Reactions
Daidzin => Daidzein. Daidzin + H2O <=> Daidzein + beta-D-Glucose (R13051, EC 3.2.1.21). Catalysed by beta-glucosidase: MC45_00365, MC45_04535, MC45_06130, MC45_07190, MC45_07330, MC45_07335, MC45_08880, MC45_09810, MC45_12660, MC45_16035, MC45_16065, MC45_16815; beta-glucosidase: MC45_07325.
Genistin => Genistein. Genistin + H2O <=> Genistein + beta-D-Glucose (R13052, EC 3.2.1.21). Catalysed by beta-glucosidase: MC45_00365, MC45_04535, MC45_06130, MC45_07190, MC45_07330, MC45_07335, MC45_08880, MC45_09810, MC45_12660, MC45_16035, MC45_16065, MC45_16815; beta-glucosidase: MC45_07325.
Isoquercitrin => Quercetin. Isoquercitrin + H2O <=> Quercetin + beta-D-Glucose (R13065, EC 3.2.1.21). Catalysed by beta-glucosidase: MC45_00365, MC45_04535, MC45_06130, MC45_07190, MC45_07330, MC45_07335, MC45_08880, MC45_09810, MC45_12660, MC45_16035, MC45_16065, MC45_16815; beta-glucosidase: MC45_07325.
Naringenin 7-O-beta-D-glucoside => Naringenin. Naringenin 7-O-beta-D-glucoside + H2O <=> Naringenin + beta-D-Glucose (R13081, EC 3.2.1.21). Catalysed by beta-glucosidase: MC45_00365, MC45_04535, MC45_06130, MC45_07190, MC45_07330, MC45_07335, MC45_08880, MC45_09810, MC45_12660, MC45_16035, MC45_16065, MC45_16815; beta-glucosidase: MC45_07325.

## Compounds on the reference map, across all species
Oxaloacetate; Quercetin; Naringenin; 4-Hydroxyphenylacetate; Phloretin; Dihydrokaempferol; 3,4-Dihydroxyphenylacetate; Apigenin; Luteolin; Taxifolin; Phloretate; Phloroglucinol; Isoquercitrin; Rutin; Eriodictyol; Kaempferol; Genistein; Naringenin 7-O-beta-D-glucoside; Genistin; Naringin; Daidzein; Daidzin; 3,4-Dihydroxyphenylpropanoate; Puerarin; 4-Hydroxycinnamoylmethane; Equol; Dihydrogenistein; Alphitonin; Maesopsin; (R)-Dihydrodaidzein; (S)-Dihydrodaidzein; (3S,4R)-Tetrahydrodaidzein; O-Desmethylangolensin; 6'-Hydroxy-O-desmethylangolensin; 3-Hydroxyphloretin; 5,7,8-Trihydroxy-2-(4-hydroxyphenyl)-2,3-dihydro-4H-chromen-4-one; (2E,4E)-2,4-Dihydroxy-4-[6-(4-hydroxyphenyl)-2,4-dioxodihydro-2H-pyran-3(4H)-ylidene]but-2-enoate; 5-(4-Hydroxyphenyl)-3-oxovalero-delta-lactone; 5-Hydroxy-5-(4-hydroxyphenyl)-3-oxopentanoate; 4-Hydroxy-4-(4-hydroxyphenyl)-butan-2-one

## Related pathways
Citrate cycle (TCA cycle)
